# AT5G01380 targets

Organism: Arabidopsis thaliana
Source: PlantRegMap
Method: promoter motif matches that lie in conserved elements or pass the FunTFBS conservation filter

Targets with a functional binding site (FunTFBS) (277):
AT1G74840, AT1G33350, RD19, EDL3, NUDX14, AT1G12250, AT5G52990, NF-YA1, WIP1, AT4G16155, AT5G05250, ARI11, IPT5, UGT85A2, AT3G17530, AT3G59490, AK-HSDH I, CRF6, AT3G10890, AT4G11985, MAPKKK13, OPCL1, AT1G62950, PSB29, AT5G49120,
AT5G07315, AT1G24330, AT3G26000, AT3G26910, AT1G54200, GH9B1, GAUT6, AT5G04090, AT4G36700, AT1G16740, AT1G75490, SDF2, AT2G18540, AT1G23750, CALS5, AT1G20110, AT3G15250, AT3G51510, ZAT, MES8, EPC1, AT1G11970, AT5G50801, SAC9, AT1G18740,
ATK1, AT5G48655, ATOEP16-2, ASG1, AT4G36600, CYP97B3, AtLEA4-1, AT5G24970, AT5G61530, AT1G52220, PSBQA, RTFL17, DAU2, KING1, AT5G03204, ALDH7B4, AT3G24840, AT4G11570, AT1G75060, PAO3, AT5G49152, AT4G40011, ABCD1, PEPR1, KIN1,
RVE1, TROL, SOT18, AT1G20515, cPT1, POR C, AT4G25690, LSU3, CBL1, AT1G76440, AT2G18340, AT3G10250, SEC, AT3G22968, TUA2, AT1G56165, AT2G46000, AT4G37480, AT2G38905, FEI2, AT1G24320, EMB1303, ROC3, AFP3, AT1G23070,
CPA, AOX2, AT3G50640, AT1G12990, FdC2, AT2G21300, UP6, AT1G09470, AT4G25580, AT4G16490, AT1G75210, JAZ7, TMAC2, AT2G42640, ERF15, AT2G40860, AT1G69480, AT1G79630, MIR870, SHD, AT1G33360, AT3G27950, AT4G02360, TPC1, ASB1,
AT4G28290, AT5G01260, AT3G56370, YSL6, AT4G31070, DHAR3, ZIF1, AT5G43870, AT1G02990, HMGB4, AT3G17520, AT3G59052, AT5G47980, AT5G40860, SKIP1, SPS3F, MIR168a, APC3, AT1G30290, ROPGEF1, WRKY51, AT5G64220, AT5G52800, PSAH2, AT2G24420,
AT1G75200, AT5G44720, AT1G10350, AT2G04400, EXPA2, SULTR1;2, ILL6, BAM5, AT2G32415, RAB28, AT3G53470, HHP2, AT1G20100, AT3G53668, AT1G53560, NAC019, UMAMIT22, ALDH5F1, PDC2, NAC3, AT2G37750, P58IPK, AAE13, AT5G54300, AT1G27700,
GATA1, AT5G15190, AT1G54110, AT5G26600, SIP3, AT1G48100, AT1G05290, AT4G26910, ACR6, JAZ1, BZIP60, AT5G20190, AT1G49450, AT2G46640, AT1G22860, AT5G55840, AT1G72820, SWI1, AT3G27809, AT3G57880, AT1G53790, RHF2A, AT5G53050, ATSPO11-1, AT5G22470,
ABCF2, GH9A3, AT3G15251, AT3G62260, AT1G07470, NHO1, AT3G59670, NF-YC2, AT2G37650, UGT76E1, AT3G22970, AT1G22850, AT3G61420, AT3G07250, TIR1, SIP2, AT2G44970, SK21, AT3G59780, ACYB-2, AOR, SSP4, AT4G32760, PSBO2, AT5G55950,
AT1G53800, AT4G18530, AT4G30970, CRY3, AT5G66800, AT4G10730, AT5G04460, AT4G18520, CRF3, PID, EXL2, AT4G31080, AT5G59840, ALIS5, MYB92, AT4G25692, GEX2, AT2G22760, AT5G54970, AT2G34620, AT5G52980, BUB3.1, TIFY10B, AT4G16660, GBSS1,
MAPKKK16, AT5G07810, CSY3, SNRK2.7, G2484-1, AT4G14730, AT1G19720, PSB28, RAD23C, PRN, AT4G32920, CYSA, AT1G50000, AT1G09480, SR34, AT5G24980, SLK2, PSBO1, AT3G53670, AT2G21130, AT3G55780, SKP2B, AT1G30300, AT3G59500, MIR156b,
OLEO3, ST2A

Targets with a motif in a conserved element (306):
AAE17, AAE7, ABCA11, ABCA12, ABCA9, ABCC5, ABCG1, ABCG25, ACT12, AK-HSDH II, ANNAT1, ANTR2, AOC2, ARP5, ASG4, AT1G03050, AT1G05060, AT1G05805, AT1G07440, AT1G07480, AT1G10090, AT1G14345, AT1G15320, AT1G15330, AT1G15480,
AT1G15590, AT1G15740, AT1G19210, AT1G19394, AT1G19396, AT1G19660, AT1G19860, AT1G22600, AT1G23710, AT1G28395, AT1G31410, AT1G33170, AT1G47970, AT1G51400, AT1G52342, AT1G52615, AT1G52618, AT1G52680, AT1G55140, AT1G57540, AT1G62863, AT1G64470, AT1G67785, AT1G67792, AT1G68400,
AT1G70480, AT1G70590, AT1G71350, AT1G74448, AT1G74450, AT1G75770, AT1G77420, AT1G79290, AT1G79300, AT1G80865, AT2G02410, AT2G05910, AT2G17680, AT2G21820, AT2G21830, AT2G27560, AT2G27570, AT2G29020, AT2G35260, AT2G37800, AT2G37880, AT2G38000, AT2G42290, AT2G42660, AT2G42920,
AT2G45730, AT2G46550, AT3G01360, AT3G06125, AT3G07180, AT3G07185, AT3G08570, AT3G08640, AT3G09570, AT3G10260, AT3G10330, AT3G11415, AT3G12385, AT3G12390, AT3G13910, AT3G13980, AT3G14595, AT3G17250, AT3G18950, AT3G20720, AT3G22275, AT3G27250, AT3G29075, AT3G49810, AT3G52302,
AT3G53775, AT3G54500, AT3G56580, AT3G57540, AT3G57680, AT3G58450, AT3G58980, AT3G59650, AT3G60690, AT3G60910, AT3G61690, AT3G61825, AT3G63050, AT4G01670, AT4G02120, AT4G03200, AT4G10940, AT4G12130, AT4G16970, AT4G17560, AT4G17612, AT4G18950, AT4G19010, AT4G21570, AT4G24100,
AT4G26940, AT4G27840, AT4G30780, AT4G33080, AT4G35850, AT4G37510, AT4G39838, AT5G02950, AT5G05220, AT5G05965, AT5G08110, AT5G11620, AT5G13100, AT5G13400, AT5G13845, AT5G14370, AT5G14710, AT5G17190, AT5G17460, AT5G19120, AT5G28310, AT5G35660, AT5G43830, AT5G44080, AT5G44283,
AT5G44310, AT5G45530, AT5G47180, AT5G48675, AT5G52815, AT5G52820, AT5G57310, AT5G59080, AT5G60930, AT5G60940, AT5G61345, AT5G64780, AT5G65840, AT5G65850, AT5G66810, AT5G67140, AT5G67220, ATA27, ATERDJ3B, ATH13, ATMDAR2, ATTPPA, BAT5, BBX27, BGAL16,
BGAL8, BHLH92, BIM2, BT1, bZIP6, CAC1, CAT8, CFM2, CGLD27, CHY1, CLS, CM3, CMT2, COR27, CPUORF47, CRD1, CRF5, CSP3, DFR, DGD1, DHAR1, DIP2, DJ1F, E1 ALPHA, ENOC,
ERD2, ERF-1, ERF12, ERF2, FBS1, FD1, FED A, FEI1, Fes1B, FIB, FLA10, FLC, G3Pp4, GAMMA CA1, GBF3, GEA6, GRF1, GSTU9, GT72B1, HB17, HCF107, HVA22B, IAA20, IAA5, IAA7,
ICK1, IMPA-9, IRX14-L, ITPK1, JAZ8, KIN2, LHCB6, LHY, LOG4, LOG6, LPPgamma, MAN7, MC7, MDA1, MDAR1, MIPS2, MIR164b, MIR169g, MKK9, MPK7, MTM1, MYB53, NAC102, NACA3, nad6,
NOXY2, NTMC2T6.2, NUA, NUC-L1, NUDT16, ORA47, ORA59, PEX11D, PGAZAT, PHB1, PHR1, PIL6, PLAT2, PNC2, PP2A, PP2CG1, PSB27, PSBP-1, PSBW, PUB19, PUB26, PYL7, RCA, RGLG3, RH20,
RHC1A, RHD1, RING1A, RKD4, RLP29, ROC5, rpl16, RRTF1, SAL1, SBH2, SCE1, SKIP2, SS3, SWEET4, TES, TET4, TIFY7, TOM3, TOPP3, TOZ, TUB7, UBC18, UPL4, VHA-E3, WIP3,
WNK3, WRKY2, XERO1, ZF14, ZF2, ZKT

Family: Trihelix
Product: Homeodomain-like superfamily protein
